# Nitrotoluene degradation - Mycolicibacterium doricum
KEGG pathway mdr00633
Organism: Mycolicibacterium doricum (Prokaryotes > Bacteria > Actinomycetota > Mycolicibacterium)
The steps and any description are KEGG's general ones. This genome's genes are matched to them by orthology.
Class: Metabolism > Xenobiotics biodegradation and metabolism

[Reactions]
Trinitrotoluene => 4-Hydroxylamino-2,6-dinitrotoluene. Trinitrotoluene + 2 NADPH + 2 H+ <=> 4-Hydroxylamino-2,6-dinitrotoluene + 2 NADP+ + H2O (R08014, EC 1.-.-.-). Catalysed by N-ethylmaleimide reductase: MDOR_31720.
2,4-Diamino-6-nitrotoluene <=> 2,4-Diamino-6-hydroxylaminotoluene (R08034, EC 1.12.99.6). Catalysed by hydrogenase large subunit: MDOR_14990; hydrogenase small subunit: MDOR_15000.
Trinitrotoluene => 4-Hydroxylamino-2,6-dinitrotoluene. Trinitrotoluene + 2 NADH + 2 H+ <=> 4-Hydroxylamino-2,6-dinitrotoluene + 2 NAD+ + H2O (R08017, EC 1.-.-.-). Catalysed by N-ethylmaleimide reductase: MDOR_31720.
Trinitrotoluene => 2-Hydroxylamino-4,6-dinitrotoluene. Trinitrotoluene + 2 NADH + 2 H+ <=> 2-Hydroxylamino-4,6-dinitrotoluene + 2 NAD+ + H2O (R08042, EC 1.-.-.-). Catalysed by N-ethylmaleimide reductase: MDOR_31720.
